Tetrahydrofolate biosynthesis II

Organism: Ananas comosus
Source: Plant Reactome R-ACO-1119523; GO: tetrahydrofolate biosynthetic process (GO:0046654)

Inferred computationally, by protein orthology, from the curated rice pathway; names of forms and residue numbers follow that pathway's proteins.

Parent pathway: Cofactor biosyntheses

Steps, following the curated links (steps without a link are placed after those that make their inputs):

Step 1: dihydroneopterin aldolase
dihydroneopterin => glycolaldehyde + 6-hydroxymethyl-dihydropterin
Compartment: cytosol
Enzyme or catalyst: Aco020278.1.path1, dihydroneopterin aldolase activity (EC 4.1.2.25)
Where:
  dihydroneopterin = 7,8-dihydroneopterin
Leads to: step 2

Step 2: 2-amino-4-hydroxy-6-hydroxymethyldihydropteridine pyrophosphokinase
6-hydroxymethyl-dihydropterin + ATP => 2-amino-4-hydroxy-6-hydroxymethyl-7,8-dihydropteridine diphosphate + AMP
Compartment: cytosol
Enzyme or catalyst: Aco002297.1.path1, 2-amino-4-hydroxy-6-hydroxymethyldihydropteridine diphosphokinase activity (EC 2.7.6.3)
Where:
  2-amino-4-hydroxy-6-hydroxymethyl-7,8-dihydropteridine diphosphate = (2-amino-4-hydroxy-7,8-dihydropteridin-6-yl)methyl trihydrogen diphosphate
Leads to: step 3

Step 3: Dihydropteroate synthase
ABENZ + 2-amino-4-hydroxy-6-hydroxymethyl-7,8-dihydropteridine diphosphate => 7,8-dihydropteroate + PPi
Compartment: cytosol
Enzyme or catalyst: dihydropteroate synthase, dihydropteroate synthase activity (EC 2.5.1.15)
Where:
  ABENZ = 4-aminobenzoic acid
  7,8-dihydropteroate = 7,8-dihydropteroic acid
  dihydropteroate synthase = any of Aco002297.1.path1, Aco007655.1.path1

Step 4: dihydrofolate reductase
DHF + NADPH + H+ => NADP+ + THF
Compartment: cytosol
Enzyme or catalyst: Homologues of bifunctional dihydrofolate reductase-thymidylate synthase (LOC_OS12G26060.1), dihydrofolate reductase activity (EC 1.5.1.3)
Where:
  DHF = dihydrofolate(2-)
  THF = (6S)-5,6,7,8-tetrahydrofolate(2-)
  Homologues of bifunctional dihydrofolate reductase-thymidylate synthase (LOC_OS12G26060.1) = any of Aco012780.1.path1, Aco020571.1.path1
Leads to: step 6, step 5
Leads on, in another pathway, to: Glycine hydroxymethyltransferase (in Glycine biosynthesis I); Glycine hydroxymethyltransferase II (in Folate polyglutamylation I)

Step 5: tetrahydrofolate synthase
ATP + L-Glu + THF => ADP + Pi + THF-L-glutamate
Compartment: cytosol
Enzyme or catalyst: tetrahydrofolate synthase, tetrahydrofolylpolyglutamate synthase activity (EC 6.3.2.17)
Where:
  L-Glu = L-glutamate(1-)
  THF-L-glutamate = 5,6,7,8-tetrahydrofolyl-L-glutamic acid
  tetrahydrofolate synthase = any of LOC109709501, LOC109714160

Step 6: folylpolyglutamate synthetase
ATP + a tetrahydrofolate polyglutamate + L-Glu => ADP + Pi + a tetrahydrofolate polyglutamate
Compartment: cytosol
Enzyme or catalyst: tetrahydrofolate synthase, tetrahydrofolylpolyglutamate synthase activity (EC 6.3.2.17)
Follows, from another pathway: Glycine hydroxymethyltransferase (in Glycine biosynthesis I)

Step 7: an N10-formyl-tetrahydrofolate+ADP+phosphate->a tetrahydrofolate polyglutamate+ATP+formate
an N10-formyl-tetrahydrofolate + ADP + Pi => a tetrahydrofolate polyglutamate + ATP + HCOOH
Compartment: cytosol
Enzyme or catalyst: Aco002625.1.path1
Where:
  HCOOH = formate

Members (8): Aco002297.1.path1, Aco002625.1.path1, Aco007655.1.path1, Aco012780.1.path1, Aco020278.1.path1, Aco020571.1.path1, LOC109709501, LOC109714160